7-cyano-7-deazaguanine biosynthesis in Methanosarcina siciliae T4/M

Class: Purine metabolism. Proteins placed by automatic annotation (unreviewed entries).

Member: 7-carboxy-7-deazaguanine synthase (EC 4.3.99.3). Genes: queE (MSSIT_3484, A0A0E3PAD4)
  6-carboxy-5,6,7,8-tetrahydropterin + H(+) = 7-carboxy-7-carbaguanine + NH4(+) [RHEA:27974]
Member: 7-cyano-7-deazaguanine synthase (EC 6.3.4.20). Genes: queC (MSSIT_3482, A0A0E3L9F9)
  7-carboxy-7-carbaguanine + NH4(+) + 2 ATP = 7-cyano-7-carbaguanine + 2 AMP + 2 diphosphate + 2 H(+) [RHEA:27982]
